D-Glutamine and D-glutamate metabolism in Gehongia tenuis
Subsystem of 2763655.3 (emmamglass/ProbioticsAndWomensHealth), a genome-scale metabolic model of Gehongia tenuis. It holds 3 reactions and 4 genes.
The model file names no subsystems; reactions are grouped by the subsystem or pathway that their identifiers have in BiGG, VMH, KEGG or MetaCyc, so a group may be only a fragment of its pathway.
Gene identifiers with a prefix, such as cpf:CPF_2893, appear to be sequence matches in KEGG and can belong to other species.

- L-Glutamate <-> D-Glutamate in the cytosol. Glutamate Racemase (EC 5.1.1.3), encoded by cpf:CPF_2893.
- UDP-N-acetylmuramoyl-L-alanine + ATP + D-Glutamate -> UDP-N-acetylmuramoyl-L-alanyl-D-glutamate + ADP + Phosphate + H+ in the cytosol. UDP-N-acetylmuramoyl-L-alanine:D-glutamate ligase(ADP-forming) (EC 6.3.2.9), encoded by cmiu:B1H56_02905.
- ATP + L-Alanine + UDP-MurNAc -> ADP + Phosphate + H+ + UDP-N-acetylmuramoyl-L-alanine in the cytosol. UDP-N-acetylmuramate:L-alanine ligase (ADP-forming) (EC 6.3.2.8), encoded by mas:Mahau_1006 or ndk:I601_2734.